Monobactam biosynthesis - Microaceticoccus formicicus
KEGG pathway mfom00261
Organism: Microaceticoccus formicicus (Prokaryotes > Bacteria > other Bacillota > Microaceticoccus)
The steps and any description are KEGG's general ones. This genome's genes are matched to them by orthology.
Only part of this genome's gene assignments is listed here.
Class: Metabolism > Biosynthesis of other secondary metabolites

Reactions:
  Pyruvate + L-Aspartate 4-semialdehyde => (2S,4S)-4-Hydroxy-2,3,4,5-tetrahydrodipicolinate. L-Aspartate 4-semialdehyde + Pyruvate <=> (2S,4S)-4-Hydroxy-2,3,4,5-tetrahydrodipicolinate + H2O (R10147, EC 4.3.3.7). Catalysed by 4-hydroxy-tetrahydrodipicolinate synthase: dapA (VZL98_09410).
  (2S,4S)-4-Hydroxy-2,3,4,5-tetrahydrodipicolinate => 2,3,4,5-Tetrahydrodipicolinate. 2,3,4,5-Tetrahydrodipicolinate + NAD+ + H2O <=> (2S,4S)-4-Hydroxy-2,3,4,5-tetrahydrodipicolinate + NADH + H+ (R04198, EC 1.17.1.8). Catalysed by 4-hydroxy-tetrahydrodipicolinate reductase: dapB (VZL98_09415).
  (2S,4S)-4-Hydroxy-2,3,4,5-tetrahydrodipicolinate => 2,3,4,5-Tetrahydrodipicolinate. 2,3,4,5-Tetrahydrodipicolinate + NADP+ + H2O <=> (2S,4S)-4-Hydroxy-2,3,4,5-tetrahydrodipicolinate + NADPH + H+ (R04199, EC 1.17.1.8). Catalysed by 4-hydroxy-tetrahydrodipicolinate reductase: dapB.
